Clusters of the STRING functional association network
Organism: Rosa chinensis
Each line gives the genes, then the name.

A0A2P6P536, A0A2P6P7E5, A0A2P6P9Z2, A0A2P6PBN5, A0A2P6PHL9, A0A2P6PIX8, A0A2P6PMV9, A0A2P6PTG1, A0A2P6PWB2, A0A2P6PX56, A0A2P6PYP8, A0A2P6Q1S5, A0A2P6Q8R3, A0A2P6RA79, A0A2P6RBA6, A0A2P6RP51, A0A2P6RP99, A0A2P6RTQ7, A0A2P6RVN6, A0A2P6SPV1 -> Arginine biosynthetic process, and N-acyl-L-amino-acid amidohydrolase
A0A2P6P536, A0A2P6PBN5, A0A2P6PIX8, A0A2P6PMV9, A0A2P6PYP8, A0A2P6RA79, A0A2P6RBA6, A0A2P6RP51, A0A2P6RP99, A0A2P6SPV1 -> Urea cycle
A0A2P6P536, A0A2P6PBN5, A0A2P6PMV9, A0A2P6PYP8, A0A2P6RP99 -> Urea cycle
A0A2P6PIX8, A0A2P6RA79, A0A2P6RBA6, A0A2P6RP51, A0A2P6SPV1 -> Methione N-acyltransferase activity, and Argininosuccinate lyase
A0A2P6P9Z2, A0A2P6PX56, A0A2P6Q8R3, A0A2P6RTQ7, A0A2P6RVN6 -> Acetylornithine/Succinylornithine transaminase family, and Aminoacylase activity
A0A2P6P6H2, A0A2P6PKR3, A0A2P6PTD7, A0A2P6QEY4, A0A2P6R023, A0A2P6R3N8, A0A2P6R9M5, A0A2P6RQ66, A0A2P6RTF3, A0A2P6RTG1, A0A2P6RXX1, A0A2P6S408, A0A2P6S6T0, A0A2P6SGM2, A0A2P6SKS1, A0A2P6SKT8, A0A2P6SKU5, A0A2P6SKU9 -> Amino acid kinase activity, and Aspartate-semialdehyde dehydrogenase activity
A0A2P6R9M5, A0A2P6SGM2, A0A2P6SKS1, A0A2P6SKT8, A0A2P6SKU5, A0A2P6SKU9 -> Glutamate 5-kinase activity
A0A2P6PKR3, A0A2P6PTD7, A0A2P6R023, A0A2P6R3N8, A0A2P6S6T0 -> Aspartate kinase, and Semialdehyde dehydrogenase, NAD-binding
A0A2P6P501, A0A2P6P503, A0A2P6PCT1, A0A2P6PD71, A0A2P6PF53, A0A2P6PF72, A0A2P6PF94, A0A2P6PF97, A0A2P6PFA7, A0A2P6PFP6, A0A2P6PZG7, A0A2P6Q3C4, A0A2P6QHP0, A0A2P6QHP5, A0A2P6QWG8, A0A2P6QXN5, A0A2P6QYG7, A0A2P6R784, A0A2P6S7A5, A0A2P6SDL5, A0A2P6SEP6, A0A2P6SJL3, A0A2P6SN55 -> Eukaryotic Translation Elongation, and Translation elongation factor EF1A, eukaryotic/archaeal
A0A2P6PQ47, A0A2P6Q5N7, A0A2P6R0T3, A0A2P6RF29, A0A2P6SFW4, A0A2P6SFW8, A0A2P6SM95 -> Arginase family, and Pyridoxal-dependent decarboxylase, pyridoxal binding domain
A0A2P6P501, A0A2P6P503, A0A2P6PCT1, A0A2P6PD71, A0A2P6PF53, A0A2P6PF72, A0A2P6PF97, A0A2P6PFA7, A0A2P6PFP6, A0A2P6PZG7, A0A2P6QHP0, A0A2P6QHP5, A0A2P6QWG8, A0A2P6QXN5, A0A2P6QYG7, A0A2P6S7A5, A0A2P6SEP6, A0A2P6SJL3 -> Eukaryotic Translation Elongation, and Translation elongation factor EF1A, eukaryotic/archaeal
A0A2P6PIC6, A0A2P6QBR6, A0A2P6RF22, A0A2P6RF39, A0A2P6RFZ5, A0A2P6RK26, A0A2P6RK27, A0A2P6RU31, A0A2P6SBT2, A0A2P6SMW8, A0A2P6SMX0 -> Mixed, incl. Aminoacylase activity, and Ornithine decarboxylase
A0A2P6QBR6, A0A2P6RF39, A0A2P6RFZ5, A0A2P6RK26, A0A2P6RU31, A0A2P6SMX0 -> Mixed, incl. Ornithine decarboxylase, and Aspartate-prephenate aminotransferase activity
A0A2P6PIC6, A0A2P6RF22, A0A2P6RK27, A0A2P6SBT2, A0A2P6SMW8 -> Aminoacylase activity, and Pyridoxal-dependent decarboxylase, C-terminal sheet domain
A0A2P6P501, A0A2P6P503, A0A2P6PCT1, A0A2P6PD71, A0A2P6PF72, A0A2P6PF97, A0A2P6PFA7, A0A2P6PZG7, A0A2P6QHP5, A0A2P6QWG8, A0A2P6QXN5, A0A2P6QYG7, A0A2P6SEP6 -> Eukaryotic Translation Elongation, and Translation elongation factor EF1A, eukaryotic/archaeal
A0A2P6P1L4, A0A2P6P1Q4, A0A2P6P383, A0A2P6P513, A0A2P6P8X9, A0A2P6PCG3, A0A2P6PPC1, A0A2P6PQ73, A0A2P6PQ89, A0A2P6Q0U1, A0A2P6QK42, A0A2P6QM91, A0A2P6QTI7, A0A2P6QU92, A0A2P6QXG7, A0A2P6R4E8, A0A2P6R4H1, A0A2P6R4P7, A0A2P6R4Z7, A0A2P6RFY2, A0A2P6RG61, A0A2P6RHN0, A0A2P6RJP1, A0A2P6RQH1, A0A2P6RQJ6, A0A2P6RQL0, A0A2P6RQN4, A0A2P6RT81, A0A2P6RTK0, A0A2P6RXW3, A0A2P6RXW7, A0A2P6RZV7, A0A2P6SM19, A0A2P6SNZ7 -> Alanine, aspartate and glutamate metabolism
A0A2P6P1L4, A0A2P6P1Q4, A0A2P6P8X9, A0A2P6PCG3, A0A2P6PQ73, A0A2P6PQ89, A0A2P6QM91, A0A2P6QU92, A0A2P6QXG7, A0A2P6R4E8, A0A2P6R4P7, A0A2P6R4Z7, A0A2P6RFY2, A0A2P6RG61, A0A2P6RHN0, A0A2P6RJP1, A0A2P6RT81, A0A2P6RTK0, A0A2P6RXW3, A0A2P6RXW7, A0A2P6RZV7, A0A2P6SM19, A0A2P6SNZ7 -> Alanine, aspartate and glutamate metabolism
A0A2P6P1Q4, A0A2P6PCG3, A0A2P6PQ73, A0A2P6PQ89, A0A2P6QM91, A0A2P6R4P7, A0A2P6R4Z7, A0A2P6RG61, A0A2P6RJP1, A0A2P6RT81, A0A2P6RXW3, A0A2P6RZV7, A0A2P6SNZ7 -> Mixed, incl. Carbamoyl-phosphate synthase (glutamine-hydrolyzing) activity, and Ammonia ligase activity
A0A2P6P1Q4, A0A2P6PCG3, A0A2P6PQ73, A0A2P6PQ89, A0A2P6QM91, A0A2P6RG61, A0A2P6RT81, A0A2P6RZV7 -> Carbamoyl-phosphate synthase (glutamine-hydrolyzing) activity, and Amidophosphoribosyltransferase
A0A2P6P503, A0A2P6PD71, A0A2P6PF72, A0A2P6PF97, A0A2P6PZG7, A0A2P6QHP5, A0A2P6QXN5 -> Eukaryotic Translation Elongation, and Translation elongation factor EF1A, eukaryotic/archaeal
A0A2P6P8X9, A0A2P6QXG7, A0A2P6R4E8, A0A2P6RHN0, A0A2P6RTK0, A0A2P6RXW7 -> Oxidoreductase activity, acting on the CH-NH2 group of donors, NAD or NADP as acceptor, and Glutamate decarboxylase
A0A2P6P383, A0A2P6P513, A0A2P6PPC1, A0A2P6Q0U1, A0A2P6QK42, A0A2P6QTI7, A0A2P6R4H1, A0A2P6RQH1, A0A2P6RQJ6, A0A2P6RQL0, A0A2P6RQN4 -> Mixed, incl. Asparaginase, and Asparagine biosynthesis
A0A2P6P383, A0A2P6Q0U1, A0A2P6QK42, A0A2P6R4H1, A0A2P6RQJ6, A0A2P6RQN4 -> Asparaginase, and Asparagine biosynthesis
A0A2P6PE93, A0A2P6PJN9, A0A2P6RHW7, A0A2P6RTW7, A0A2P6SG54 -> Lysine biosynthesis
A0A2P6P2C2, A0A2P6P317, A0A2P6P4P2, A0A2P6P735, A0A2P6P7Z3, A0A2P6P8J0, A0A2P6P9X7, A0A2P6PCZ6, A0A2P6PD38, A0A2P6PDD9, A0A2P6PG69, A0A2P6PGR0, A0A2P6PI01, A0A2P6PRU4, A0A2P6PTS7, A0A2P6PWP1, A0A2P6PZS4, A0A2P6Q1A4, A0A2P6Q2J9, A0A2P6Q760, A0A2P6Q8Y1, A0A2P6QF74, A0A2P6QFP8, A0A2P6QLL5, A0A2P6QMY2, A0A2P6QPC6, A0A2P6QTN2, A0A2P6QW30, A0A2P6QXX4, A0A2P6QZZ3, A0A2P6QZZ9, A0A2P6R4C3, A0A2P6R5K4, A0A2P6R855, A0A2P6RH93, A0A2P6RHT1, A0A2P6RHT3, A0A2P6RPR2, A0A2P6RTC0, A0A2P6S0Q7, A0A2P6S8K8, A0A2P6SGW5, A0A2P6SIS9 -> Tetrahydrofolate interconversion, and Glycine degradation
A0A2P6P317, A0A2P6P735, A0A2P6P7Z3, A0A2P6P8J0, A0A2P6P9X7, A0A2P6PCZ6, A0A2P6PD38, A0A2P6PDD9, A0A2P6PG69, A0A2P6PGR0, A0A2P6PI01, A0A2P6PTS7, A0A2P6PWP1, A0A2P6PZS4, A0A2P6Q1A4, A0A2P6Q2J9, A0A2P6Q760, A0A2P6Q8Y1, A0A2P6QF74, A0A2P6QFP8, A0A2P6QLL5, A0A2P6QMY2, A0A2P6QTN2, A0A2P6QW30, A0A2P6QXX4, A0A2P6QZZ3, A0A2P6R5K4, A0A2P6R855, A0A2P6RH93, A0A2P6RHT3, A0A2P6RPR2, A0A2P6RTC0, A0A2P6S0Q7, A0A2P6SIS9 -> Glycine metabolic process, and Tetrahydrofolate interconversion
A0A2P6P317, A0A2P6P735, A0A2P6P8J0, A0A2P6P9X7, A0A2P6PCZ6, A0A2P6PDD9, A0A2P6PG69, A0A2P6PI01, A0A2P6PZS4, A0A2P6Q1A4, A0A2P6Q2J9, A0A2P6Q760, A0A2P6QF74, A0A2P6QLL5, A0A2P6QMY2, A0A2P6QW30, A0A2P6R5K4, A0A2P6RHT3, A0A2P6RPR2, A0A2P6RTC0 -> Glycine metabolic process, and One carbon pool by folate
A0A2P6P8J0, A0A2P6P9X7, A0A2P6PG69, A0A2P6PI01, A0A2P6Q1A4, A0A2P6Q2J9, A0A2P6Q760, A0A2P6QMY2, A0A2P6RHT3, A0A2P6RPR2, A0A2P6RTC0 -> One carbon pool by folate, and Glycine cleavage complex
A0A2P6P9X7, A0A2P6PI01, A0A2P6Q1A4, A0A2P6Q2J9, A0A2P6Q760, A0A2P6RHT3 -> Glycine catabolic process, and FAD-linked oxidoreductase-like
A0A2P6P8J0, A0A2P6PG69, A0A2P6QMY2, A0A2P6RPR2, A0A2P6RTC0 -> One carbon pool by folate
A0A2P6P317, A0A2P6P735, A0A2P6PDD9, A0A2P6QF74, A0A2P6QW30 -> Serine hydroxymethyltransferase, pyridoxal phosphate binding site, and D-serine metabolic process
A0A2P6P7Z3, A0A2P6PD38, A0A2P6PGR0, A0A2P6PTS7, A0A2P6PWP1, A0A2P6Q8Y1, A0A2P6QFP8, A0A2P6QXX4, A0A2P6RH93, A0A2P6S0Q7, A0A2P6SIS9 -> Mixed, incl. YgfZ/GcvT conserved site, and Serine hydroxymethyltransferase
A0A2P6PD38, A0A2P6PGR0, A0A2P6PWP1, A0A2P6Q8Y1, A0A2P6QFP8 -> Aminomethyltransferase-like, and Serine hydroxymethyltransferase
A0A2P6PTS7, A0A2P6QXX4, A0A2P6RH93, A0A2P6S0Q7, A0A2P6SIS9 -> Mixed, incl. YgfZ/GcvT, and Glycine cleavage system H-protein
A0A2P6P2C2, A0A2P6PRU4, A0A2P6R4C3, A0A2P6RHT1, A0A2P6SGW5 -> 5-formyltetrahydrofolate cyclo-ligase, and Tetrahydrofolate dehydrogenase/cyclohydrolase
A0A2P6P4K7, A0A2P6P8L4, A0A2P6PB01, A0A2P6PB67, A0A2P6PB79, A0A2P6PCA7, A0A2P6PCF2, A0A2P6PDH8, A0A2P6PF35, A0A2P6PFR0, A0A2P6PGC8, A0A2P6PHA0, PURA-3, PURA-4, A0A2P6PQP0, A0A2P6PSY8, A0A2P6Q7B9, A0A2P6Q7W5, A0A2P6Q836, A0A2P6Q844, A0A2P6QDE1, A0A2P6QDE4, A0A2P6QDE9, A0A2P6QDF1, A0A2P6QGP0, A0A2P6QHE6, A0A2P6QJ26, A0A2P6QT21, A0A2P6QTB9, A0A2P6QU59, A0A2P6QUS6, A0A2P6R5S3, A0A2P6R8P3, A0A2P6RGC5, A0A2P6RGS0, A0A2P6RPP9, A0A2P6RRJ8, A0A2P6RRK3, A0A2P6S8X1, A0A2P6SAE3, A0A2P6SAM9, A0A2P6SHL7 -> Purine ribonucleoside monophosphate biosynthesis, and IMP dehydrogenase activity
A0A2P6P4K7, A0A2P6P8L4, A0A2P6PB01, A0A2P6PB67, A0A2P6PB79, A0A2P6PCA7, A0A2P6PCF2, A0A2P6PDH8, A0A2P6PF35, A0A2P6PHA0, PURA-3, PURA-4, A0A2P6PQP0, A0A2P6PSY8, A0A2P6Q7B9, A0A2P6Q7W5, A0A2P6Q836, A0A2P6QDE1, A0A2P6QDE4, A0A2P6QDE9, A0A2P6QDF1, A0A2P6QGP0, A0A2P6QHE6, A0A2P6QJ26, A0A2P6QTB9, A0A2P6QU59, A0A2P6R5S3, A0A2P6R8P3, A0A2P6RGC5, A0A2P6RGS0, A0A2P6RPP9, A0A2P6RRJ8, A0A2P6RRK3, A0A2P6S8X1, A0A2P6SAE3, A0A2P6SAM9, A0A2P6SHL7 -> Purine ribonucleoside monophosphate biosynthesis, and IMP dehydrogenase / GMP reductase, conserved site
A0A2P6P4K7, A0A2P6P8L4, A0A2P6PB01, A0A2P6PB67, A0A2P6PB79, A0A2P6PCA7, A0A2P6PDH8, A0A2P6PF35, A0A2P6PHA0, PURA-3, PURA-4, A0A2P6PSY8, A0A2P6Q7B9, A0A2P6QDE1, A0A2P6QDE4, A0A2P6QDE9, A0A2P6QDF1, A0A2P6QGP0, A0A2P6QHE6, A0A2P6QJ26, A0A2P6R5S3, A0A2P6R8P3, A0A2P6RGC5, A0A2P6RRJ8, A0A2P6RRK3, A0A2P6SAE3, A0A2P6SAM9 -> De novo IMP biosynthetic process, and Adenylosuccinate synthetase
A0A2P6P8L4, A0A2P6PB01, A0A2P6PB67, A0A2P6PB79, A0A2P6PCA7, A0A2P6PF35, A0A2P6PHA0, PURA-3, PURA-4, A0A2P6Q7B9, A0A2P6QDE1, A0A2P6QDE4, A0A2P6QDE9, A0A2P6QDF1, A0A2P6QGP0, A0A2P6R5S3, A0A2P6R8P3, A0A2P6RGC5, A0A2P6RRJ8, A0A2P6RRK3, A0A2P6SAE3, A0A2P6SAM9 -> De novo IMP biosynthetic process
A0A2P6P8L4, A0A2P6PB01, A0A2P6PCA7, A0A2P6PF35, A0A2P6PHA0, PURA-3, PURA-4, A0A2P6QDE1, A0A2P6QDE9, A0A2P6QDF1, A0A2P6QGP0, A0A2P6R5S3, A0A2P6R8P3, A0A2P6RGC5, A0A2P6RRK3, A0A2P6SAE3, A0A2P6SAM9 -> De novo IMP biosynthetic process
